CTP biosynthesis via de novo pathway in Flavobacterium dankookense

Class: Pyrimidine metabolism. Proteins placed by automatic annotation (unreviewed entries).

Sub-pathway: UDP from UMP (UMPK route)
Step 1 of 1: UMP kinase (EC 2.7.4.22). Genes: pyrH (BC748_2025, A0A4R6QA66)
  UMP + ATP = UDP + ADP [RHEA:24400]

Sub-pathway: CTP from UDP
Step 2 of 2: CTP synthase (glutamine hydrolyzing) (EC 6.3.4.2). Genes: pyrG (BC748_2706, A0A4R6Q8A2)
  UTP + L-glutamine + ATP + H2O = CTP + L-glutamate + ADP + phosphate + 2 H(+) [RHEA:26426]
  UTP + NH4(+) + ATP = CTP + ADP + phosphate + 2 H(+) [RHEA:16597]
  L-glutamine + H2O = L-glutamate + NH4(+) [RHEA:15889]
